Protein lipoylation via endogenous pathway in Cellulomonas algicola

Class: Protein modification. Proteins placed by automatic annotation (unreviewed entries).

Sub-pathway: protein N(6)-(lipoyl)lysine from octanoyl-[acyl-carrier-protein]
Step 2 of 2: lipoyl synthase (EC 2.8.1.8). Genes: lipA (CTKZ_00110, A0A401UUU3)
  [[Fe-S] cluster scaffold protein carrying a second [4Fe-4S](2+) cluster] + N(6)-octanoyl-L-lysyl-[protein] + 2 oxidized [2Fe-2S]-[ferredoxin] + 2 S-adenosyl-L-methionine + 4 H(+) = [[Fe-S] cluster scaffold protein] + N(6)-[(R)-dihydrolipoyl]-L-lysyl-[protein] + 4 Fe(3+) + 2 hydrogen sulfide + 2 5'-deoxyadenosine + 2 L-methionine + 2 reduced [2Fe-2S]-[ferredoxin] [RHEA:16585]
